Organism: Collybiopsis luxurians FD-317 M1. Proteins placed by automatic annotation (unreviewed entries).

Sub-pathway: 5-amino-1-(5-phospho-D-ribosyl)imidazole from N(2)-formyl-N(1)-(5-phospho-D-ribosyl)glycinamide
Step 1 of 2: phosphoribosylformylglycinamidine synthase (EC 6.3.5.3). Genes: GYMLUDRAFT_176843 (A0A0D0BXP9)
  N(2)-formyl-N(1)-(5-phospho-beta-D-ribosyl)glycinamide + L-glutamine + ATP + H2O = 2-formamido-N(1)-(5-O-phospho-beta-D-ribosyl)acetamidine + L-glutamate + ADP + phosphate + H(+) [RHEA:17129]

Sub-pathway: 5-amino-1-(5-phospho-D-ribosyl)imidazole-4-carboxylate from 5-amino-1-(5-phospho-D-ribosyl)imidazole (carboxylase route)
Step 1 of 1: phosphoribosylaminoimidazole carboxylase (EC 4.1.1.21). Genes: GYMLUDRAFT_41494 (A0A0D0BGV4)
  5-amino-1-(5-phospho-D-ribosyl)imidazole-4-carboxylate + H(+) = 5-amino-1-(5-phospho-beta-D-ribosyl)imidazole + CO2 [RHEA:10792]

Sub-pathway: N(1)-(5-phospho-D-ribosyl)glycinamide from 5-phospho-alpha-D-ribose 1-diphosphate
Step 1 of 2: amidophosphoribosyltransferase (EC 2.4.2.14). Genes: GYMLUDRAFT_201751 (A0A0D0CUR7)
  5-phospho-beta-D-ribosylamine + L-glutamate + diphosphate = 5-phospho-alpha-D-ribose 1-diphosphate + L-glutamine + H2O [RHEA:14905]

Not placed at a step:
Other members. Genes: GYMLUDRAFT_45813 (A0A0D0C596), GYMLUDRAFT_97187 (A0A0D0CNT9)

Pathway: IMP biosynthesis via de novo pathway (purine metabolism) in Collybiopsis luxurians FD-317 M1.
